Organism: Citrus sinensis. PlantSEED functional roles with their genes and reactions; genes were assigned by protein similarity to curated Arabidopsis enzymes.

Adenylate kinase (EC 2.7.4.3)
  genes: orange1.1g022042m, orange1.1g023080m, orange1.1g025970m, orange1.1g025529m
  ATP + AMP <=> 2 ADP
Nucleoside diphosphate kinase (EC 2.7.4.6)
  genes: orange1.1g031851m, orange1.1g045706m, orange1.1g026906m, orange1.1g026399m, orange1.1g024795m
  ATP + dCDP <=> ADP + dCTP
  ATP + dTDP <=> ADP + TTP
  ATP + GDP <=> ADP + GTP
  ATP + dUDP <=> ADP + dUTP
  ATP + CDP <=> ADP + CTP
  ATP + UDP <=> ADP + UTP
  ATP + dADP <=> ADP + dATP
  ATP + dGDP <=> ADP + dGTP
Adenylosuccinate synthetase (EC 6.3.4.4)
  genes: orange1.1g045536m, orange1.1g011288m
  GTP + L-Aspartate + IMP <=> Phosphate + GDP + 2 H+ + Adenylosuccinate
Adenylosuccinate lyase (EC 4.3.2.2)
  genes: orange1.1g009005m
  SAICAR <=> Fumarate + AICAR
  Adenylosuccinate <=> AMP + Fumarate
Phosphoribosylaminoimidazolecarboxamide formyltransferase (EC 2.1.2.3)
  genes: orange1.1g007518m
  10-Formyltetrahydrofolate + AICAR <=> Tetrahydrofolate + FAICAR
Phosphoribosylglycinamide formyltransferase (EC 2.1.2.2)
  genes: orange1.1g022634m
  10-Formyltetrahydrofolate + GAR <=> H+ + Tetrahydrofolate + N-Formyl-GAR
Phosphoribosylformylglycinamidine synthase, glutamine amidotransferase subunit (EC 6.3.5.3)
  genes: orange1.1g000572m
  H2O + ATP + L-Glutamine + N-Formyl-GAR => ADP + Phosphate + L-Glutamate + H+ + 5'-Phosphoribosylformylglycinamidine
Phosphoribosylformylglycinamidine synthase, synthetase subunit (EC 6.3.5.3)
  genes: orange1.1g000572m
  H2O + ATP + L-Glutamine + N-Formyl-GAR => ADP + Phosphate + L-Glutamate + H+ + 5'-Phosphoribosylformylglycinamidine
Ribose-phosphate pyrophosphokinase (EC 2.7.6.1)
  genes: orange1.1g015926m, orange1.1g020390m, orange1.1g018472m
  ATP + ribose-5-phosphate <=> AMP + H+ + PRPP
Amidophosphoribosyltransferase (EC 2.4.2.14)
  genes: orange1.1g043065m, orange1.1g045545m
  H2O + L-Glutamine + PRPP => PPi + L-Glutamate + 5-Phosphoribosylamine
Phosphoribosylamine--glycine ligase (EC 6.3.4.13)
  genes: orange1.1g010048m
  ATP + Glycine + 5-Phosphoribosylamine <=> ADP + Phosphate + H+ + GAR
Ribonucleotide reductase of class Ia (aerobic), alpha subunit (EC 1.17.4.1)
  genes: orange1.1g003602m, orange1.1g003561m, orange1.1g003575m
  H2O + dUTP + Ox-Thioredoxin <=> UTP + Red-Thioredoxin
  H2O + dCTP + Ox-Thioredoxin <=> CTP + Red-Thioredoxin
  H2O + dADP + Ox-Thioredoxin <=> ADP + Red-Thioredoxin
  H2O + dGDP + Ox-Thioredoxin <=> GDP + Red-Thioredoxin
  H2O + dCDP + Ox-Thioredoxin <=> CDP + Red-Thioredoxin
  H2O + dGTP + Ox-Thioredoxin <=> GTP + Red-Thioredoxin
  H2O + dUDP + Ox-Thioredoxin <=> UDP + Red-Thioredoxin
  H2O + dATP + Ox-Thioredoxin <=> ATP + Red-Thioredoxin
Ribonucleotide reductase of class Ia (aerobic), beta subunit (EC 1.17.4.1)
  genes: orange1.1g018948m, orange1.1g039934m, orange1.1g040427m
  H2O + dUTP + Ox-Thioredoxin <=> UTP + Red-Thioredoxin
  H2O + dCTP + Ox-Thioredoxin <=> CTP + Red-Thioredoxin
  H2O + dADP + Ox-Thioredoxin <=> ADP + Red-Thioredoxin
  H2O + dGDP + Ox-Thioredoxin <=> GDP + Red-Thioredoxin
  H2O + dCDP + Ox-Thioredoxin <=> CDP + Red-Thioredoxin
  H2O + dGTP + Ox-Thioredoxin <=> GTP + Red-Thioredoxin
  H2O + dUDP + Ox-Thioredoxin <=> UDP + Red-Thioredoxin
  H2O + dATP + Ox-Thioredoxin <=> ATP + Red-Thioredoxin
Phosphoribosylaminoimidazole carboxylase ATPase subunit (EC 4.1.1.21)
  genes: orange1.1g013701m
  H+ + 5'-Phosphoribosyl-4-carboxy-5-aminoimidazole <=> CO2 + AIR
Phosphoribosylaminoimidazole carboxylase catalytic subunit (EC 4.1.1.21)
  genes: orange1.1g013701m
  H+ + 5'-Phosphoribosyl-4-carboxy-5-aminoimidazole <=> CO2 + AIR
Phosphoribosylformylglycinamidine cyclo-ligase (EC 6.3.3.1)
  genes: orange1.1g016548m, orange1.1g046037m
  ADP + Phosphate + H+ + AIR => ATP + 5'-Phosphoribosylformylglycinamidine
Phosphoribosylaminoimidazole-succinocarboxamide synthase (EC 6.3.2.6)
  genes: orange1.1g014878m
  ATP + L-Aspartate + 5'-Phosphoribosyl-4-carboxy-5-aminoimidazole => ADP + Phosphate + 2 H+ + SAICAR
Guanylate kinase (EC 2.7.4.8)
  genes: orange1.1g015849m
  ATP + GMP <=> ADP + GDP
IMP cyclohydrolase (EC 3.5.4.10)
  genes: orange1.1g007518m
  H2O + IMP => FAICAR
Inosine-5'-monophosphate dehydrogenase (EC 1.1.1.205)
  genes: orange1.1g010640m
  H2O + NAD + IMP <=> NADH + H+ + XMP
GMP synthase [glutamine-hydrolyzing] (EC 6.3.5.2)
  genes: orange1.1g039743m
  H2O + ATP + L-Glutamine + XMP => PPi + AMP + L-Glutamate + 2 H+ + GMP

PlantSEED subsystem: Purine de novo biosynthesis.
Class: Energy; Nucleic acids
MetaCyc pathways covered: 5-aminoimidazole ribonucleotide biosynthesis I; inosine-5'-phosphate biosynthesis II; superpathway of adenosine nucleotides de novo biosynthesis II